# Klebsiella quasipneumoniae MMCC7

Carbohydrate-active enzymes of this genome, by CAZy family (locus or protein name [GenBank protein]).
Taxonomy ID: 1463165
Lineage: cellular organisms; Bacteria; Pseudomonadati; Pseudomonadota; Gammaproteobacteria; Enterobacterales; Enterobacteriaceae; Klebsiella; Klebsiella pneumoniae complex
Glycoside Hydrolases (GH) in 68 proteins; GlycosylTransferases (GT) in 44 proteins; Polysaccharide Lyases (PL) in 1 proteins; Carbohydrate Esterases (CE) in 5 proteins; Carbohydrate-Binding Modules (CBM) in 12 proteins

GH1
  K7176_06415 [UAD19942.1]
  K7176_17045 [UAD17281.1]
  K7176_04270 [UAD19551.1]
  K7176_07625 (AscB) [UAD20171.1]
  K7176_05180 [UAD19723.1]
  K7176_10905 [UAD20754.1]
  K7176_03845 (BglA) [UAD19475.1]
  K7176_05095 [UAD19706.1]
GH2
  K7176_12585 [UAD21060.1]
  K7176_14010 [UAD16717.1]
GH3
  K7176_07665 (BglX) [UAD20179.1]
  K7176_05660 [UAD19809.1]
  K7176_15465 (NagZ) [UAD16984.1]
GH4
  K7176_14470 [UAD16802.1]
  K7176_23305 [UAD18422.1]
  K7176_00445 [UAD18843.1]
  K7176_00075 [UAD18776.1]
  K7176_12185 [UAD20983.1]
GH5+CBM35
  K7176_05090 [UAD19705.1]
GH8
  K7176_01125 (BcsZ) [UAD18970.1]
  K7176_01085 [UAD18962.1]
GH13
  K7176_11540 [UAD20871.1]
  K7176_00845 [UAD18919.1]
  K7176_22625 (TreC) [UAD18296.1]
  K7176_08525 (AmyA) [UAD20329.1]
GH18
  K7176_14640 [UAD16835.1]
GH23
  K7176_03495 (MltC) [UAD21094.1]
  K7176_09155 (EmtA) [UAD20441.1]
  K7176_21530 (SltY) [UAD18099.1]
  K7176_06130 (MltF) [UAD19890.1]
  K7176_23585 [UAD18474.1]
GH23+CBM50+CBM50
  K7176_20385 (MltD) [UAD17888.1]
GH24
  K7176_16785 [UAD17233.1]
GH28
  K7176_06395 [UAD19938.1]
  K7176_18935 [UAD17619.1]
GH31
  K7176_17020 [UAD17276.1]
  K7176_00435 (YicI) [UAD18841.1]
GH32
  K7176_04210 [UAD19540.1]
  K7176_18795 [UAD17593.1]
GH33
  K7176_12470 [UAD21039.1]
GH36
  K7176_24760 [UAD18677.1]
GH37
  K7176_09175 [UAD20445.1]
  K7176_01190 [UAD18981.1]
GH42
  K7176_22795 [UAD18330.1]
  K7176_19350 [UAD17694.1]
GH43
  K7176_20960 [UAD17987.1]
GH43+CBM91
  K7176_22285 [UAD18236.1]
GH53
  K7176_19355 [UAD17695.1]
GH77
  K7176_01600 (MalQ) [UAD19058.1]
GH78
  K7176_11270 [UAD20821.1]
GH102
  K7176_04635 (MltA) [UAD19618.1]
GH103
  K7176_05290 (MltB) [UAD19743.1]
GH105
  K7176_08685 [UAD20353.1]
GH108
  K7176_13795 [UAD16678.1]
  K7176_15200 [UAD16933.1]
GH127
  K7176_00820 [UAD18914.1]
GH186
  K7176_15675 (MdoG) [UAD17021.1]
  K7176_10990 [UAD20769.1]
GHnc
  K7176_26015 [UAD21368.1]
  K7176_08065 [UAD20252.1]
  K7176_00850 [UAD18920.1]
  K7176_14115 [UAD16736.1]
  K7176_15510 (YceG) [UAD16992.1]
GT2
  K7176_08160 [UAD20269.1]
  K7176_00630 [UAD18878.1]
  K7176_00640 [UAD18880.1]
  K7176_15670 (MdoH) [UAD17020.1]
  K7176_00705 [UAD18893.1]
  K7176_13980 [UAD16711.1]
  K7176_23260 (PgaC) [UAD18413.1]
  K7176_08055 [UAD20251.1]
  K7176_01305 (ArnC) [UAD19004.1]
  K7176_01065 (BcsA) [UAD18958.1]
  K7176_01115 (BcsA) [UAD18968.1]
GT4
  K7176_15040 [UAD16905.1]
  K7176_00645 [UAD18881.1]
  K7176_08085 [UAD20255.1]
  K7176_00650 [UAD18882.1]
GT5
  K7176_01560 (GlgA) [UAD19050.1]
GT9
  K7176_14795 [UAD21218.1]
  K7176_00665 [UAD18885.1]
  K7176_00680 (RfaC) [UAD18888.1]
  K7176_00655 (RfaQ) [UAD18883.1]
  K7176_00685 (RfaF) [UAD18889.1]
GT19
  K7176_20540 (LpxB) [UAD17910.1]
GT20
  K7176_08670 (OtsA) [UAD20350.1]
GT26
  K7176_24315 (RffM) [UAD18598.1]
GT28
  K7176_21060 (MurG) [UAD18007.1]
GT30
  K7176_00635 (WaaA) [UAD18879.1]
GT35
  K7176_01595 (MalP) [UAD19057.1]
  K7176_15985 [UAD17079.1]
  K7176_01565 (GlgP) [UAD19051.1]
GT51
  K7176_06280 (PbpC) [UAD19918.1]
  K7176_02455 (MtgA) [UAD19219.1]
  K7176_20695 (MrcB) [UAD17940.1]
  K7176_01695 (MrcA) [UAD19077.1]
GT56
  K7176_24325 [UAD18600.1]
GT73
  K7176_00675 [UAD18887.1]
GT83
  K7176_01320 (ArnT) [UAD19007.1]
GT99+GT102+GT103
  K7176_08175 [UAD20272.1]
GT119
  K7176_21065 (FtsW) [UAD18008.1]
  K7176_17980 (MrdB) [UAD17438.1]
GT120
  K7176_24320 (WzyE) [UAD18599.1]
GT121
  K7176_00670 [UAD18886.1]
GTnc
  K7176_08110 [UAD20259.1]
PL22
  K7176_04180 [UAD19534.1]
CE4
  K7176_11790 (PuuE) [UAD20919.1]
CE4+GH153
  K7176_23255 (PgaB) [UAD18412.1]
CE8
  K7176_17355 [UAD17339.1]
CE9
  K7176_17820 (NagA) [UAD17415.1]
CE11
  K7176_21030 (LpxC) [UAD18001.1]
CBM34+GH13
  K7176_19800 (MalZ) [UAD17780.1]
CBM41+CBM48+GH13
  K7176_20710 (PulA) [UAD17942.1]
CBM48+GH13
  K7176_01550 (GlgX) [UAD19048.1]
  K7176_01545 (GlgB) [UAD19047.1]
CBM50
  K7176_04945 (NlpD) [UAD19678.1]
  K7176_12070 (LysM) [UAD20967.1]
  K7176_08775 (MepM) [UAD20371.1]
  K7176_03915 [UAD19488.1]